L-proline degradation into L-glutamate in Haloarcula japonica DSM 6131

Class: Amino-acid degradation. Proteins placed by automatic annotation (unreviewed entries).

Sub-pathway: L-glutamate from L-proline
Step 1 of 2: proline dehydrogenase (EC 1.5.5.2). Genes: C444_02191 (M0LL31)
  L-proline + a quinone = (S)-1-pyrroline-5-carboxylate + a quinol + H(+) [RHEA:23784]
